A KEGG organism pathway
Organism: Streptococcus suivaginalis (Prokaryotes > Bacteria > Bacilli > Streptococcus)
Genes are placed on KEGG's reference pathway by orthology. The organism may not use every step.
Only part of this genome's gene assignments is listed here.

[Genes]
ligA (PXH68_05660): DNA ligase (NAD+) [K01972; EC 6.5.1.2]
polA (PXH68_06515): DNA polymerase I [K02335; EC 2.7.7.7]
pcrA (PXH68_03725): ATP-dependent DNA helicase UvrD/PcrA/SRS2 [K03657; EC 5.6.2.4]
uvrA (PXH68_01550): excinuclease ABC subunit A [K03701]
uvrB (PXH68_03830): excinuclease ABC subunit B [K03702]
uvrC (PXH68_03775): excinuclease ABC subunit C [K03703]
mfd (PXH68_00040): transcription-repair coupling factor (superfamily II helicase) [K03723; EC 5.6.2.4]

This pathway is Nucleotide excision repair - Streptococcus suivaginalis.
KEGG pathway ssuv03420
Class: Genetic Information Processing > Replication and repair
